Heme O biosynthesis in Paenibacillus lutrae

Class: Porphyrin-containing compound metabolism. Proteins placed by automatic annotation (unreviewed entries).

Sub-pathway: heme O from protoheme
Step 1 of 1: heme o synthase (EC 2.5.1.141). Genes: ctaB (EDM21_09960, A0A7X3FI03), cyoE (EDM21_19875, A0A7X3FM31)
  heme b + (2E,6E)-farnesyl diphosphate + H2O = Fe(II)-heme o + diphosphate [RHEA:28070]
